Organism: Cardamine hirsuta
Source: MapMan bin assignment (PLAZA 5.0)

Genes assigned to this bin (1):
- CARHR207780

MapMan bin: Cell cycle organisation > mitosis and meiosis > sister chromatid separation > cohesin regulator complex > meiotic-specific Kleisin-type component SYN1
Identifier: 13.3.4.1.4
Parent bin: Cell cycle organisation > mitosis and meiosis > sister chromatid separation > cohesin regulator complex
